L-rhamnose degradation III in Minicystis rosea
Subsystem of Minicystis-rosea (paromita98/RECONSTRUCTION-OF-GENOME-SCALE-METABOLIC-MODEL), a genome-scale metabolic model of Minicystis rosea. It holds 5 reactions.

reaction | equation | compartment | EC | gene rule | PMID
rxn02770_c0: L-Rhamnofuranose:NAD+ 1-oxidoreductase | NAD + L-Rhamnofuranose <=> H+ + NADH + L-Rhamno-1,4-lactone | cytosol | 1.1.1.173 | - | -
rxn02675_c0: L-rhamno-1,4-lactone lactonohydrolase | H2O + L-Rhamno-1,4-lactone <=> H+ + L-Rhamnonate | cytosol | 3.1.1.65 | - | -
rxn02676_c0: L-Rhamnonate hydro-lyase | L-Rhamnonate => H2O + 2-Dehydro-3-deoxy-L-rhamnonate | cytosol | 4.2.1.90 | - | -
rxn14044_c0: L-fucose:NAD+ 1-oxidoreductase | NAD + L-Fucose <=> H+ + NADH + L-Fucono-1,5-lactone | cytosol | 1.1.1.173 | - | -
rxn90010_c0: L-fuconolactone hydrolase | H2O + L-Fucono-1,5-lactone => H+ + L-Fuconate | cytosol | 3.1.1.65 | - | -